# SapurV1A.1247s0030 targets (part 2 of 2)

Organism: Salix purpurea
Source: PlantRegMap
Method: promoter scan with the factor's binding motif, no further support

Genes with the motif in their promoter, continued:
SapurV1A.0397s0180, SapurV1A.0397s0230, SapurV1A.0398s0300, SapurV1A.0399s0150, SapurV1A.0399s0230, SapurV1A.0401s0170, SapurV1A.0401s0180, SapurV1A.0401s0190, SapurV1A.0401s0200, SapurV1A.0401s0220, SapurV1A.0402s0190, SapurV1A.0403s0020, SapurV1A.0403s0070, SapurV1A.0403s0130, SapurV1A.0403s0150, SapurV1A.0403s0200, SapurV1A.0404s0060, SapurV1A.0405s0090, SapurV1A.0406s0060, SapurV1A.0406s0070, SapurV1A.0406s0110, SapurV1A.0407s0120, SapurV1A.0407s0160, SapurV1A.0410s0190, SapurV1A.0411s0070,
SapurV1A.0411s0090, SapurV1A.0411s0310, SapurV1A.0411s0320, SapurV1A.0412s0100, SapurV1A.0412s0140, SapurV1A.0412s0150, SapurV1A.0412s0200, SapurV1A.0413s0010, SapurV1A.0414s0010, SapurV1A.0414s0020, SapurV1A.0414s0110, SapurV1A.0415s0020, SapurV1A.0415s0120, SapurV1A.0415s0150, SapurV1A.0415s0220, SapurV1A.0417s0110, SapurV1A.0417s0120, SapurV1A.0417s0250, SapurV1A.0417s0280, SapurV1A.0417s0360, SapurV1A.0418s0120, SapurV1A.0418s0300, SapurV1A.0419s0270, SapurV1A.0419s0330, SapurV1A.0420s0320,
SapurV1A.0422s0120, SapurV1A.0422s0220, SapurV1A.0425s0040, SapurV1A.0425s0190, SapurV1A.0426s0030, SapurV1A.0426s0070, SapurV1A.0427s0080, SapurV1A.0428s0060, SapurV1A.0429s0100, SapurV1A.0429s0230, SapurV1A.0430s0050, SapurV1A.0430s0100, SapurV1A.0430s0140, SapurV1A.0431s0130, SapurV1A.0432s0040, SapurV1A.0432s0120, SapurV1A.0435s0020, SapurV1A.0435s0150, SapurV1A.0436s0110, SapurV1A.0436s0130, SapurV1A.0436s0140, SapurV1A.0437s0080, SapurV1A.0438s0040, SapurV1A.0440s0070, SapurV1A.0441s0080,
SapurV1A.0442s0050, SapurV1A.0442s0060, SapurV1A.0442s0080, SapurV1A.0445s0240, SapurV1A.0446s0160, SapurV1A.0447s0020, SapurV1A.0448s0060, SapurV1A.0449s0120, SapurV1A.0449s0160, SapurV1A.0449s0230, SapurV1A.0449s0290, SapurV1A.0449s0300, SapurV1A.0450s0080, SapurV1A.0450s0160, SapurV1A.0452s0250, SapurV1A.0453s0010, SapurV1A.0453s0050, SapurV1A.0453s0170, SapurV1A.0457s0150, SapurV1A.0458s0270, SapurV1A.0458s0300, SapurV1A.0459s0090, SapurV1A.0459s0120, SapurV1A.0459s0240, SapurV1A.0460s0070,
SapurV1A.0460s0170, SapurV1A.0463s0010, SapurV1A.0463s0140, SapurV1A.0463s0160, SapurV1A.0463s0260, SapurV1A.0465s0010, SapurV1A.0465s0020, SapurV1A.0465s0220, SapurV1A.0466s0140, SapurV1A.0467s0010, SapurV1A.0468s0130, SapurV1A.0468s0140, SapurV1A.0468s0160, SapurV1A.0468s0230, SapurV1A.0468s0340, SapurV1A.0469s0010, SapurV1A.0469s0060, SapurV1A.0470s0220, SapurV1A.0470s0240, SapurV1A.0470s0280, SapurV1A.0472s0180, SapurV1A.0473s0190, SapurV1A.0474s0160, SapurV1A.0475s0070, SapurV1A.0476s0020,
SapurV1A.0477s0150, SapurV1A.0478s0210, SapurV1A.0480s0100, SapurV1A.0481s0050, SapurV1A.0482s0040, SapurV1A.0482s0070, SapurV1A.0482s0090, SapurV1A.0482s0140, SapurV1A.0482s0170, SapurV1A.0484s0130, SapurV1A.0484s0140, SapurV1A.0484s0150, SapurV1A.0484s0160, SapurV1A.0484s0320, SapurV1A.0486s0080, SapurV1A.0486s0130, SapurV1A.0487s0190, SapurV1A.0488s0170, SapurV1A.0492s0110, SapurV1A.0493s0210, SapurV1A.0493s0270, SapurV1A.0493s0290, SapurV1A.0494s0100, SapurV1A.0494s0120, SapurV1A.0495s0010,
SapurV1A.0495s0180, SapurV1A.0498s0200, SapurV1A.0498s0220, SapurV1A.0499s0250, SapurV1A.0501s0100, SapurV1A.0505s0030, SapurV1A.0506s0140, SapurV1A.0507s0070, SapurV1A.0507s0090, SapurV1A.0507s0120, SapurV1A.0507s0180, SapurV1A.0507s0260, SapurV1A.0508s0180, SapurV1A.0508s0210, SapurV1A.0510s0140, SapurV1A.0510s0200, SapurV1A.0511s0110, SapurV1A.0511s0230, SapurV1A.0512s0040, SapurV1A.0512s0130, SapurV1A.0515s0010, SapurV1A.0516s0100, SapurV1A.0516s0180, SapurV1A.0517s0010, SapurV1A.0517s0110,
SapurV1A.0517s0160, SapurV1A.0517s0200, SapurV1A.0517s0210, SapurV1A.0518s0010, SapurV1A.0519s0130, SapurV1A.0520s0090, SapurV1A.0521s0070, SapurV1A.0521s0140, SapurV1A.0521s0150, SapurV1A.0522s0050, SapurV1A.0523s0020, SapurV1A.0524s0030, SapurV1A.0524s0120, SapurV1A.0525s0100, SapurV1A.0525s0180, SapurV1A.0527s0040, SapurV1A.0528s0030, SapurV1A.0529s0040, SapurV1A.0532s0030, SapurV1A.0534s0010, SapurV1A.0534s0040, SapurV1A.0534s0200, SapurV1A.0534s0260, SapurV1A.0534s0270, SapurV1A.0535s0090,
SapurV1A.0535s0100, SapurV1A.0536s0010, SapurV1A.0536s0040, SapurV1A.0536s0110, SapurV1A.0537s0090, SapurV1A.0537s0170, SapurV1A.0540s0100, SapurV1A.0543s0260, SapurV1A.0545s0070, SapurV1A.0545s0080, SapurV1A.0550s0140, SapurV1A.0550s0280, SapurV1A.0551s0050, SapurV1A.0552s0050, SapurV1A.0553s0020, SapurV1A.0554s0080, SapurV1A.0555s0080, SapurV1A.0557s0240, SapurV1A.0558s0050, SapurV1A.0559s0120, SapurV1A.0560s0030, SapurV1A.0561s0040, SapurV1A.0561s0100, SapurV1A.0561s0220, SapurV1A.0561s0260,
SapurV1A.0566s0120, SapurV1A.0571s0060, SapurV1A.0573s0120, SapurV1A.0574s0030, SapurV1A.0575s0020, SapurV1A.0575s0050, SapurV1A.0575s0100, SapurV1A.0576s0040, SapurV1A.0576s0090, SapurV1A.0577s0040, SapurV1A.0577s0050, SapurV1A.0577s0070, SapurV1A.0577s0170, SapurV1A.0578s0130, SapurV1A.0578s0150, SapurV1A.0580s0130, SapurV1A.0582s0060, SapurV1A.0583s0040, SapurV1A.0585s0080, SapurV1A.0587s0010, SapurV1A.0588s0190, SapurV1A.0591s0030, SapurV1A.0592s0050, SapurV1A.0592s0150, SapurV1A.0593s0140,
SapurV1A.0594s0050, SapurV1A.0594s0120, SapurV1A.0594s0160, SapurV1A.0594s0180, SapurV1A.0595s0020, SapurV1A.0595s0030, SapurV1A.0595s0060, SapurV1A.0595s0120, SapurV1A.0595s0150, SapurV1A.0595s0170, SapurV1A.0596s0150, SapurV1A.0596s0220, SapurV1A.0597s0020, SapurV1A.0597s0060, SapurV1A.0598s0070, SapurV1A.0601s0130, SapurV1A.0601s0140, SapurV1A.0602s0030, SapurV1A.0603s0030, SapurV1A.0603s0070, SapurV1A.0606s0120, SapurV1A.0607s0050, SapurV1A.0607s0220, SapurV1A.0607s0230, SapurV1A.0608s0090,
SapurV1A.0609s0180, SapurV1A.0610s0040, SapurV1A.0610s0080, SapurV1A.0613s0040, SapurV1A.0614s0030, SapurV1A.0614s0100, SapurV1A.0617s0060, SapurV1A.0620s0040, SapurV1A.0620s0120, SapurV1A.0622s0160, SapurV1A.0624s0130, SapurV1A.0624s0140, SapurV1A.0626s0120, SapurV1A.0626s0140, SapurV1A.0626s0230, SapurV1A.0627s0100, SapurV1A.0629s0120, SapurV1A.0630s0020, SapurV1A.0630s0080, SapurV1A.0633s0230, SapurV1A.0634s0070, SapurV1A.0634s0170, SapurV1A.0635s0030, SapurV1A.0635s0150, SapurV1A.0636s0150,
SapurV1A.0638s0010, SapurV1A.0640s0090, SapurV1A.0641s0140, SapurV1A.0643s0030, SapurV1A.0643s0210, SapurV1A.0644s0020, SapurV1A.0644s0050, SapurV1A.0644s0160, SapurV1A.0645s0140, SapurV1A.0647s0040, SapurV1A.0647s0160, SapurV1A.0648s0130, SapurV1A.0649s0050, SapurV1A.0649s0080, SapurV1A.0650s0080, SapurV1A.0655s0130, SapurV1A.0656s0200, SapurV1A.0657s0190, SapurV1A.0658s0010, SapurV1A.0659s0120, SapurV1A.0659s0130, SapurV1A.0660s0040, SapurV1A.0662s0010, SapurV1A.0662s0020, SapurV1A.0662s0030,
SapurV1A.0662s0190, SapurV1A.0663s0020, SapurV1A.0663s0070, SapurV1A.0666s0040, SapurV1A.0666s0140, SapurV1A.0667s0100, SapurV1A.0667s0210, SapurV1A.0671s0090, SapurV1A.0673s0020, SapurV1A.0674s0020, SapurV1A.0675s0140, SapurV1A.0679s0070, SapurV1A.0682s0090, SapurV1A.0685s0040, SapurV1A.0685s0130, SapurV1A.0688s0010, SapurV1A.0689s0040, SapurV1A.0689s0090, SapurV1A.0690s0050, SapurV1A.0690s0100, SapurV1A.0690s0160, SapurV1A.0690s0210, SapurV1A.0691s0070, SapurV1A.0691s0200, SapurV1A.0693s0100,
SapurV1A.0694s0040, SapurV1A.0695s0020, SapurV1A.0695s0040, SapurV1A.0696s0030, SapurV1A.0696s0060, SapurV1A.0697s0040, SapurV1A.0697s0110, SapurV1A.0698s0080, SapurV1A.0699s0230, SapurV1A.0699s0260, SapurV1A.0700s0100, SapurV1A.0703s0110, SapurV1A.0705s0060, SapurV1A.0705s0160, SapurV1A.0706s0040, SapurV1A.0706s0120, SapurV1A.0706s0130, SapurV1A.0707s0030, SapurV1A.0707s0050, SapurV1A.0708s0130, SapurV1A.0708s0160, SapurV1A.0710s0020, SapurV1A.0711s0070, SapurV1A.0715s0010, SapurV1A.0715s0090,
SapurV1A.0716s0150, SapurV1A.0717s0090, SapurV1A.0717s0130, SapurV1A.0719s0040, SapurV1A.0720s0020, SapurV1A.0720s0160, SapurV1A.0722s0200, SapurV1A.0723s0090, SapurV1A.0724s0080, SapurV1A.0725s0020, SapurV1A.0726s0080, SapurV1A.0726s0090, SapurV1A.0727s0050, SapurV1A.0727s0120, SapurV1A.0728s0220, SapurV1A.0730s0080, SapurV1A.0730s0150, SapurV1A.0731s0090, SapurV1A.0731s0120, SapurV1A.0733s0010, SapurV1A.0733s0090, SapurV1A.0733s0100, SapurV1A.0733s0120, SapurV1A.0734s0150, SapurV1A.0735s0190,
SapurV1A.0739s0030, SapurV1A.0741s0020, SapurV1A.0741s0080, SapurV1A.0744s0160, SapurV1A.0749s0020, SapurV1A.0749s0050, SapurV1A.0751s0030, SapurV1A.0751s0180, SapurV1A.0752s0130, SapurV1A.0754s0050, SapurV1A.0754s0090, SapurV1A.0757s0050, SapurV1A.0760s0010, SapurV1A.0760s0050, SapurV1A.0760s0100, SapurV1A.0760s0110, SapurV1A.0762s0100, SapurV1A.0763s0010, SapurV1A.0763s0040, SapurV1A.0764s0020, SapurV1A.0764s0060, SapurV1A.0764s0120, SapurV1A.0765s0060, SapurV1A.0766s0140, SapurV1A.0766s0210,
SapurV1A.0767s0130, SapurV1A.0768s0050, SapurV1A.0768s0180, SapurV1A.0769s0160, SapurV1A.0770s0090, SapurV1A.0773s0090, SapurV1A.0775s0210, SapurV1A.0776s0150, SapurV1A.0779s0190, SapurV1A.0781s0090, SapurV1A.0781s0120, SapurV1A.0782s0060, SapurV1A.0782s0100, SapurV1A.0784s0060, SapurV1A.0784s0080, SapurV1A.0787s0170, SapurV1A.0789s0070, SapurV1A.0790s0080, SapurV1A.0791s0130, SapurV1A.0792s0010, SapurV1A.0793s0060, SapurV1A.0794s0010, SapurV1A.0794s0040, SapurV1A.0794s0140, SapurV1A.0795s0070,
SapurV1A.0795s0100, SapurV1A.0796s0040, SapurV1A.0797s0120, SapurV1A.0797s0130, SapurV1A.0798s0100, SapurV1A.0798s0220, SapurV1A.0801s0030, SapurV1A.0801s0040, SapurV1A.0801s0160, SapurV1A.0802s0080, SapurV1A.0803s0010, SapurV1A.0803s0050, SapurV1A.0805s0070, SapurV1A.0805s0130, SapurV1A.0805s0150, SapurV1A.0805s0190, SapurV1A.0806s0150, SapurV1A.0807s0060, SapurV1A.0809s0040, SapurV1A.0810s0080, SapurV1A.0810s0120, SapurV1A.0810s0190, SapurV1A.0811s0020, SapurV1A.0811s0060, SapurV1A.0811s0110,
SapurV1A.0817s0070, SapurV1A.0818s0060, SapurV1A.0821s0030, SapurV1A.0821s0070, SapurV1A.0822s0110, SapurV1A.0825s0050, SapurV1A.0825s0220, SapurV1A.0826s0020, SapurV1A.0826s0050, SapurV1A.0828s0060, SapurV1A.0829s0020, SapurV1A.0829s0140, SapurV1A.0829s0170, SapurV1A.0831s0040, SapurV1A.0832s0200, SapurV1A.0833s0060, SapurV1A.0835s0040, SapurV1A.0835s0070, SapurV1A.0835s0130, SapurV1A.0836s0010, SapurV1A.0837s0060, SapurV1A.0839s0010, SapurV1A.0839s0020, SapurV1A.0841s0180, SapurV1A.0844s0060,
SapurV1A.0845s0010, SapurV1A.0845s0040, SapurV1A.0845s0090, SapurV1A.0845s0160, SapurV1A.0846s0090, SapurV1A.0848s0050, SapurV1A.0852s0030, SapurV1A.0853s0020, SapurV1A.0854s0090, SapurV1A.0855s0020, SapurV1A.0855s0030, SapurV1A.0856s0040, SapurV1A.0856s0050, SapurV1A.0856s0090, SapurV1A.0858s0100, SapurV1A.0858s0110, SapurV1A.0860s0040, SapurV1A.0860s0050, SapurV1A.0860s0150, SapurV1A.0862s0200, SapurV1A.0866s0040, SapurV1A.0869s0050, SapurV1A.0869s0070, SapurV1A.0869s0080, SapurV1A.0869s0190,
SapurV1A.0871s0090, SapurV1A.0875s0010, SapurV1A.0876s0020, SapurV1A.0881s0010, SapurV1A.0881s0120, SapurV1A.0882s0050, SapurV1A.0883s0070, SapurV1A.0890s0150, SapurV1A.0891s0010, SapurV1A.0892s0050, SapurV1A.0893s0010, SapurV1A.0893s0070, SapurV1A.0894s0110, SapurV1A.0894s0160, SapurV1A.0895s0030, SapurV1A.0896s0010, SapurV1A.0896s0090, SapurV1A.0898s0050, SapurV1A.0902s0030, SapurV1A.0903s0060, SapurV1A.0907s0060, SapurV1A.0909s0010, SapurV1A.0909s0020, SapurV1A.0909s0120, SapurV1A.0910s0030,
SapurV1A.0910s0110, SapurV1A.0910s0120, SapurV1A.0910s0150, SapurV1A.0910s0170, SapurV1A.0911s0090, SapurV1A.0913s0100, SapurV1A.0914s0030, SapurV1A.0915s0050, SapurV1A.0916s0080, SapurV1A.0917s0120, SapurV1A.0918s0070, SapurV1A.0918s0210, SapurV1A.0920s0110, SapurV1A.0920s0210, SapurV1A.0922s0030, SapurV1A.0924s0020, SapurV1A.0925s0060, SapurV1A.0928s0080, SapurV1A.0930s0030, SapurV1A.0931s0040, SapurV1A.0933s0130, SapurV1A.0937s0030, SapurV1A.0937s0040, SapurV1A.0937s0100, SapurV1A.0937s0170,
SapurV1A.0939s0090, SapurV1A.0941s0010, SapurV1A.0941s0020, SapurV1A.0942s0090, SapurV1A.0942s0110, SapurV1A.0943s0050, SapurV1A.0943s0060, SapurV1A.0943s0070, SapurV1A.0943s0090, SapurV1A.0949s0110, SapurV1A.0951s0050, SapurV1A.0951s0070, SapurV1A.0952s0080, SapurV1A.0953s0030, SapurV1A.0954s0080, SapurV1A.0954s0090, SapurV1A.0956s0010, SapurV1A.0957s0020, SapurV1A.0957s0070, SapurV1A.0957s0140, SapurV1A.0961s0070, SapurV1A.0961s0150, SapurV1A.0963s0010, SapurV1A.0969s0020, SapurV1A.0969s0040,
SapurV1A.0970s0060, SapurV1A.0971s0010, SapurV1A.0971s0070, SapurV1A.0974s0120, SapurV1A.0975s0030, SapurV1A.0976s0060, SapurV1A.0977s0050, SapurV1A.0980s0030, SapurV1A.0981s0030, SapurV1A.0984s0070, SapurV1A.0984s0100, SapurV1A.0985s0070, SapurV1A.0993s0100, SapurV1A.0996s0010, SapurV1A.0998s0030, SapurV1A.0999s0060, SapurV1A.1002s0030, SapurV1A.1003s0060, SapurV1A.1009s0090, SapurV1A.1010s0030, SapurV1A.1011s0050, SapurV1A.1011s0080, SapurV1A.1018s0080, SapurV1A.1019s0050, SapurV1A.1021s0050,
SapurV1A.1023s0060, SapurV1A.1023s0150, SapurV1A.1025s0020, SapurV1A.1026s0020, SapurV1A.1026s0120, SapurV1A.1028s0030, SapurV1A.1029s0020, SapurV1A.1030s0010, SapurV1A.1030s0020, SapurV1A.1031s0080, SapurV1A.1034s0020, SapurV1A.1034s0040, SapurV1A.1041s0010, SapurV1A.1041s0060, SapurV1A.1043s0020, SapurV1A.1044s0050, SapurV1A.1044s0210, SapurV1A.1046s0030, SapurV1A.1047s0030, SapurV1A.1057s0030, SapurV1A.1064s0120, SapurV1A.1066s0060, SapurV1A.1067s0030, SapurV1A.1068s0050, SapurV1A.1069s0020,
SapurV1A.1069s0030, SapurV1A.1069s0080, SapurV1A.1070s0030, SapurV1A.1070s0080, SapurV1A.1073s0040, SapurV1A.1076s0060, SapurV1A.1081s0110, SapurV1A.1086s0060, SapurV1A.1086s0100, SapurV1A.1086s0120, SapurV1A.1087s0020, SapurV1A.1087s0040, SapurV1A.1089s0050, SapurV1A.1092s0050, SapurV1A.1092s0100, SapurV1A.1094s0050, SapurV1A.1095s0010, SapurV1A.1095s0020, SapurV1A.1095s0110, SapurV1A.1096s0090, SapurV1A.1097s0020, SapurV1A.1098s0010, SapurV1A.1100s0080, SapurV1A.1104s0030, SapurV1A.1105s0030,
SapurV1A.1105s0050, SapurV1A.1105s0060, SapurV1A.1105s0100, SapurV1A.1105s0130, SapurV1A.1107s0030, SapurV1A.1107s0060, SapurV1A.1112s0030, SapurV1A.1114s0070, SapurV1A.1120s0010, SapurV1A.1121s0050, SapurV1A.1121s0060, SapurV1A.1122s0010, SapurV1A.1124s0160, SapurV1A.1125s0040, SapurV1A.1127s0060, SapurV1A.1128s0060, SapurV1A.1128s0070, SapurV1A.1129s0070, SapurV1A.1131s0040, SapurV1A.1134s0010, SapurV1A.1135s0010, SapurV1A.1138s0080, SapurV1A.1139s0110, SapurV1A.1140s0030, SapurV1A.1142s0050,
SapurV1A.1143s0010, SapurV1A.1146s0020, SapurV1A.1149s0010, SapurV1A.1149s0100, SapurV1A.1150s0180, SapurV1A.1153s0020, SapurV1A.1154s0020, SapurV1A.1155s0080, SapurV1A.1158s0050, SapurV1A.1159s0040, SapurV1A.1163s0010, SapurV1A.1164s0110, SapurV1A.1165s0030, SapurV1A.1165s0040, SapurV1A.1167s0050, SapurV1A.1170s0080, SapurV1A.1171s0070, SapurV1A.1175s0050, SapurV1A.1176s0140, SapurV1A.1182s0010, SapurV1A.1183s0060, SapurV1A.1186s0010, SapurV1A.1188s0120, SapurV1A.1190s0030, SapurV1A.1191s0020,
SapurV1A.1191s0050, SapurV1A.1194s0040, SapurV1A.1195s0060, SapurV1A.1195s0090, SapurV1A.1196s0060, SapurV1A.1196s0070, SapurV1A.1197s0090, SapurV1A.1205s0030, SapurV1A.1207s0010, SapurV1A.1210s0090, SapurV1A.1211s0080, SapurV1A.1212s0070, SapurV1A.1213s0030, SapurV1A.1218s0020, SapurV1A.1220s0010, SapurV1A.1221s0040, SapurV1A.1221s0110, SapurV1A.1225s0040, SapurV1A.1229s0060, SapurV1A.1229s0090, SapurV1A.1230s0050, SapurV1A.1230s0070, SapurV1A.1237s0120, SapurV1A.1238s0010, SapurV1A.1238s0110,
SapurV1A.1240s0100, SapurV1A.1241s0020, SapurV1A.1243s0020, SapurV1A.1243s0030, SapurV1A.1243s0060, SapurV1A.1244s0060, SapurV1A.1249s0100, SapurV1A.1250s0010, SapurV1A.1251s0030, SapurV1A.1255s0110, SapurV1A.1258s0110, SapurV1A.1258s0140, SapurV1A.1266s0100, SapurV1A.1275s0030, SapurV1A.1281s0010, SapurV1A.1281s0030, SapurV1A.1284s0060, SapurV1A.1284s0070, SapurV1A.1285s0040, SapurV1A.1285s0080, SapurV1A.1289s0030, SapurV1A.1290s0060, SapurV1A.1292s0010, SapurV1A.1292s0030, SapurV1A.1292s0050,
SapurV1A.1295s0030, SapurV1A.1297s0020, SapurV1A.1299s0060, SapurV1A.1301s0030, SapurV1A.1301s0050, SapurV1A.1303s0060, SapurV1A.1304s0030, SapurV1A.1304s0100, SapurV1A.1309s0070, SapurV1A.1310s0030, SapurV1A.1310s0040, SapurV1A.1311s0090, SapurV1A.1312s0040, SapurV1A.1318s0030, SapurV1A.1318s0080, SapurV1A.1319s0020, SapurV1A.1326s0030, SapurV1A.1326s0060, SapurV1A.1328s0050, SapurV1A.1330s0030, SapurV1A.1331s0040, SapurV1A.1332s0030, SapurV1A.1338s0020, SapurV1A.1339s0010, SapurV1A.1342s0010,
SapurV1A.1342s0060, SapurV1A.1344s0060, SapurV1A.1347s0020, SapurV1A.1350s0010, SapurV1A.1350s0020, SapurV1A.1355s0070, SapurV1A.1356s0010, SapurV1A.1357s0070, SapurV1A.1357s0090, SapurV1A.1361s0010, SapurV1A.1366s0010, SapurV1A.1366s0080, SapurV1A.1370s0090, SapurV1A.1372s0020, SapurV1A.1375s0020, SapurV1A.1376s0010, SapurV1A.1377s0010, SapurV1A.1377s0100, SapurV1A.1378s0040, SapurV1A.1382s0020, SapurV1A.1383s0130, SapurV1A.1385s0040, SapurV1A.1387s0010, SapurV1A.1389s0070, SapurV1A.1392s0070,
SapurV1A.1396s0010, SapurV1A.1399s0010, SapurV1A.1401s0040, SapurV1A.1406s0010, SapurV1A.1409s0020, SapurV1A.1409s0070, SapurV1A.1412s0010, SapurV1A.1412s0140, SapurV1A.1413s0040, SapurV1A.1416s0020, SapurV1A.1420s0040, SapurV1A.1425s0010, SapurV1A.1428s0030, SapurV1A.1429s0010, SapurV1A.1430s0080, SapurV1A.1436s0040, SapurV1A.1436s0080, SapurV1A.1437s0040, SapurV1A.1439s0020, SapurV1A.1444s0010, SapurV1A.1445s0040, SapurV1A.1445s0050, SapurV1A.1445s0080, SapurV1A.1446s0020, SapurV1A.1449s0030,
SapurV1A.1449s0060, SapurV1A.1450s0070, SapurV1A.1453s0040, SapurV1A.1458s0070, SapurV1A.1459s0050, SapurV1A.1459s0080, SapurV1A.1460s0030, SapurV1A.1469s0040, SapurV1A.1469s0080, SapurV1A.1474s0060, SapurV1A.1477s0030, SapurV1A.1478s0010, SapurV1A.1480s0060, SapurV1A.1482s0030, SapurV1A.1482s0050, SapurV1A.1483s0040, SapurV1A.1485s0040, SapurV1A.1486s0030, SapurV1A.1486s0080, SapurV1A.1496s0020, SapurV1A.1501s0040, SapurV1A.1505s0020, SapurV1A.1506s0020, SapurV1A.1506s0080, SapurV1A.1508s0040,
SapurV1A.1518s0030, SapurV1A.1519s0010, SapurV1A.1519s0050, SapurV1A.1520s0010, SapurV1A.1521s0010, SapurV1A.1528s0020, SapurV1A.1531s0060, SapurV1A.1535s0050, SapurV1A.1538s0020, SapurV1A.1543s0020, SapurV1A.1544s0060, SapurV1A.1544s0090, SapurV1A.1549s0040, SapurV1A.1551s0040, SapurV1A.1553s0020, SapurV1A.1555s0010, SapurV1A.1555s0030, SapurV1A.1557s0070, SapurV1A.1568s0050, SapurV1A.1568s0070, SapurV1A.1571s0080, SapurV1A.1573s0050, SapurV1A.1573s0060, SapurV1A.1573s0070, SapurV1A.1574s0020,
SapurV1A.1577s0050, SapurV1A.1577s0060, SapurV1A.1578s0020, SapurV1A.1578s0060, SapurV1A.1579s0010, SapurV1A.1581s0080, SapurV1A.1582s0010, SapurV1A.1583s0010, SapurV1A.1585s0010, SapurV1A.1585s0020, SapurV1A.1585s0030, SapurV1A.1588s0020, SapurV1A.1595s0050, SapurV1A.1596s0050, SapurV1A.1596s0060, SapurV1A.1599s0040, SapurV1A.1610s0030, SapurV1A.1617s0010, SapurV1A.1617s0050, SapurV1A.1617s0110, SapurV1A.1624s0040, SapurV1A.1625s0020, SapurV1A.1628s0010, SapurV1A.1630s0030, SapurV1A.1631s0020,
SapurV1A.1640s0050, SapurV1A.1642s0040, SapurV1A.1646s0040, SapurV1A.1647s0030, SapurV1A.1649s0010, SapurV1A.1653s0050, SapurV1A.1656s0020, SapurV1A.1660s0020, SapurV1A.1660s0030, SapurV1A.1664s0030, SapurV1A.1668s0050, SapurV1A.1671s0020, SapurV1A.1671s0070, SapurV1A.1673s0020, SapurV1A.1676s0070, SapurV1A.1680s0030, SapurV1A.1685s0020, SapurV1A.1686s0080, SapurV1A.1693s0030, SapurV1A.1696s0040, SapurV1A.1720s0030, SapurV1A.1721s0020, SapurV1A.1730s0060, SapurV1A.1732s0040, SapurV1A.1737s0020,
SapurV1A.1739s0050, SapurV1A.1744s0030, SapurV1A.1747s0050, SapurV1A.1752s0040, SapurV1A.1756s0030, SapurV1A.1758s0010, SapurV1A.1767s0030, SapurV1A.1768s0030, SapurV1A.1771s0020, SapurV1A.1772s0030, SapurV1A.1780s0010, SapurV1A.1780s0040, SapurV1A.1781s0030, SapurV1A.1781s0040, SapurV1A.1784s0010, SapurV1A.1787s0010, SapurV1A.1790s0030, SapurV1A.1813s0010, SapurV1A.1818s0040, SapurV1A.1820s0050, SapurV1A.1825s0010, SapurV1A.1829s0020, SapurV1A.1836s0030, SapurV1A.1836s0070, SapurV1A.1836s0100,
SapurV1A.1839s0060, SapurV1A.1842s0040, SapurV1A.1850s0040, SapurV1A.1853s0010, SapurV1A.1854s0050, SapurV1A.1862s0030, SapurV1A.1866s0020, SapurV1A.1875s0020, SapurV1A.1877s0050, SapurV1A.1878s0020, SapurV1A.1887s0010, SapurV1A.1887s0060, SapurV1A.1888s0030, SapurV1A.1900s0020, SapurV1A.1911s0030, SapurV1A.1911s0040, SapurV1A.1913s0020, SapurV1A.1930s0010, SapurV1A.1939s0030, SapurV1A.1944s0070, SapurV1A.1950s0040, SapurV1A.1952s0030, SapurV1A.1955s0010, SapurV1A.1959s0010, SapurV1A.1959s0020,
SapurV1A.1962s0010, SapurV1A.1964s0020, SapurV1A.1964s0030, SapurV1A.1968s0060, SapurV1A.1981s0020, SapurV1A.1982s0020, SapurV1A.1991s0040, SapurV1A.2000s0010, SapurV1A.2003s0040, SapurV1A.2003s0050, SapurV1A.2003s0070, SapurV1A.2004s0040, SapurV1A.2009s0050, SapurV1A.2011s0010, SapurV1A.2011s0020, SapurV1A.2016s0020, SapurV1A.2019s0010, SapurV1A.2030s0010, SapurV1A.2032s0010, SapurV1A.2041s0030, SapurV1A.2067s0010, SapurV1A.2069s0040, SapurV1A.2070s0020, SapurV1A.2073s0010, SapurV1A.2077s0040,
SapurV1A.2078s0020, SapurV1A.2080s0020, SapurV1A.2081s0010, SapurV1A.2086s0010, SapurV1A.2115s0020, SapurV1A.2116s0010, SapurV1A.2117s0050, SapurV1A.2125s0010, SapurV1A.2128s0020, SapurV1A.2132s0010, SapurV1A.2147s0020, SapurV1A.2159s0010, SapurV1A.2160s0020, SapurV1A.2163s0010, SapurV1A.2165s0010, SapurV1A.2173s0020, SapurV1A.2184s0020, SapurV1A.2188s0030, SapurV1A.2197s0020, SapurV1A.2217s0030, SapurV1A.2223s0030, SapurV1A.2236s0020, SapurV1A.2248s0020, SapurV1A.2249s0020, SapurV1A.2250s0050,
SapurV1A.2256s0030, SapurV1A.2265s0030, SapurV1A.2266s0010, SapurV1A.2298s0020, SapurV1A.2314s0010, SapurV1A.2332s0040, SapurV1A.2334s0020, SapurV1A.2354s0060, SapurV1A.2369s0030, SapurV1A.2381s0030, SapurV1A.2385s0030, SapurV1A.2388s0010, SapurV1A.2388s0030, SapurV1A.2400s0020, SapurV1A.2403s0020, SapurV1A.2407s0010, SapurV1A.2415s0040, SapurV1A.2420s0010, SapurV1A.2429s0020, SapurV1A.2463s0020, SapurV1A.2474s0010, SapurV1A.2486s0010, SapurV1A.2497s0010, SapurV1A.2512s0020, SapurV1A.2516s0030,
SapurV1A.2524s0010, SapurV1A.2528s0010, SapurV1A.2529s0020, SapurV1A.2537s0020, SapurV1A.2538s0010, SapurV1A.2539s0020, SapurV1A.2548s0020, SapurV1A.2555s0020, SapurV1A.2568s0010, SapurV1A.2581s0020, SapurV1A.2588s0040, SapurV1A.2595s0010, SapurV1A.2600s0010, SapurV1A.2604s0010, SapurV1A.2613s0020, SapurV1A.2638s0010, SapurV1A.2641s0010, SapurV1A.2641s0040, SapurV1A.2658s0010, SapurV1A.2662s0020, SapurV1A.2664s0020, SapurV1A.2664s0040, SapurV1A.2694s0020, SapurV1A.2696s0010, SapurV1A.2697s0020,
SapurV1A.2700s0010, SapurV1A.2704s0010, SapurV1A.2707s0010, SapurV1A.2718s0010, SapurV1A.2722s0030, SapurV1A.2723s0030, SapurV1A.2735s0020, SapurV1A.2746s0020, SapurV1A.2754s0020, SapurV1A.2777s0040, SapurV1A.2810s0010, SapurV1A.2815s0010, SapurV1A.2815s0020, SapurV1A.2838s0020, SapurV1A.2841s0020, SapurV1A.2841s0030, SapurV1A.2855s0020, SapurV1A.2860s0030, SapurV1A.2891s0040, SapurV1A.2897s0020, SapurV1A.2904s0020, SapurV1A.2908s0010, SapurV1A.2919s0040, SapurV1A.2934s0020, SapurV1A.2968s0010,
SapurV1A.3019s0010, SapurV1A.3037s0030, SapurV1A.3047s0030, SapurV1A.3052s0020, SapurV1A.3053s0030, SapurV1A.3067s0010, SapurV1A.3069s0030, SapurV1A.3083s0010, SapurV1A.3084s0010, SapurV1A.3089s0030, SapurV1A.3155s0030, SapurV1A.3176s0010, SapurV1A.3194s0010, SapurV1A.3197s0010, SapurV1A.3209s0020, SapurV1A.3228s0010, SapurV1A.3234s0010, SapurV1A.3270s0020, SapurV1A.3281s0020, SapurV1A.3294s0020, SapurV1A.3295s0020, SapurV1A.3301s0010, SapurV1A.3303s0020, SapurV1A.3309s0020, SapurV1A.3314s0020,
SapurV1A.3328s0020, SapurV1A.3333s0010, SapurV1A.3340s0010, SapurV1A.3352s0020, SapurV1A.3352s0030, SapurV1A.3357s0040, SapurV1A.3358s0020, SapurV1A.3359s0010, SapurV1A.3361s0010, SapurV1A.3385s0010, SapurV1A.3400s0020, SapurV1A.3456s0020, SapurV1A.3462s0010, SapurV1A.3486s0010, SapurV1A.3489s0020, SapurV1A.3497s0010, SapurV1A.3538s0020, SapurV1A.3555s0010, SapurV1A.3555s0020, SapurV1A.3614s0010, SapurV1A.3640s0010, SapurV1A.3641s0010, SapurV1A.3661s0010, SapurV1A.3672s0020, SapurV1A.3693s0010,
SapurV1A.3693s0020, SapurV1A.3707s0010, SapurV1A.3719s0020, SapurV1A.3719s0030, SapurV1A.3728s0010, SapurV1A.3746s0010, SapurV1A.3756s0010, SapurV1A.3775s0010, SapurV1A.3788s0010, SapurV1A.3815s0030, SapurV1A.3819s0010, SapurV1A.3843s0010, SapurV1A.3847s0010, SapurV1A.3852s0010, SapurV1A.4001s0010, SapurV1A.4005s0010, SapurV1A.4008s0010, SapurV1A.4021s0020, SapurV1A.4052s0010, SapurV1A.4072s0010, SapurV1A.4074s0010, SapurV1A.4115s0010, SapurV1A.4120s0010, SapurV1A.4144s0010, SapurV1A.4198s0010,
SapurV1A.4200s0010, SapurV1A.4260s0020, SapurV1A.4286s0010, SapurV1A.4300s0010, SapurV1A.4319s0010, SapurV1A.4356s0010, SapurV1A.4361s0010, SapurV1A.4377s0010, SapurV1A.4388s0010, SapurV1A.4388s0020, SapurV1A.4427s0010, SapurV1A.4441s0010, SapurV1A.4468s0010, SapurV1A.4487s0010, SapurV1A.4499s0010, SapurV1A.4499s0020, SapurV1A.4508s0010, SapurV1A.4544s0010, SapurV1A.4547s0010, SapurV1A.4643s0010, SapurV1A.4644s0010, SapurV1A.4657s0010, SapurV1A.4668s0020, SapurV1A.4733s0010, SapurV1A.4765s0010,
SapurV1A.4810s0010, SapurV1A.4836s0010, SapurV1A.4862s0010, SapurV1A.4879s0010, SapurV1A.4893s0010, SapurV1A.4930s0010, SapurV1A.5012s0010, SapurV1A.5107s0020, SapurV1A.5118s0010, SapurV1A.5124s0010, SapurV1A.5138s0010, SapurV1A.5138s0020, SapurV1A.5199s0010, SapurV1A.5214s0020, SapurV1A.5297s0010, SapurV1A.5312s0010, SapurV1A.5364s0020, SapurV1A.5380s0010, SapurV1A.5385s0010, SapurV1A.5409s0010, SapurV1A.5421s0010, SapurV1A.5462s0010, SapurV1A.5545s0010, SapurV1A.5628s0010, SapurV1A.5639s0010,
SapurV1A.5743s0010, SapurV1A.5878s0010, SapurV1A.5879s0010, SapurV1A.5931s0010, SapurV1A.5954s0010, SapurV1A.6089s0010, SapurV1A.6102s0010, SapurV1A.6111s0010, SapurV1A.6112s0010, SapurV1A.6239s0010, SapurV1A.6405s0010, SapurV1A.6406s0010, SapurV1A.6433s0010, SapurV1A.6469s0010, SapurV1A.6497s0010, SapurV1A.6523s0010, SapurV1A.6524s0010, SapurV1A.6694s0010, SapurV1A.6704s0010, SapurV1A.6877s0010, SapurV1A.7167s0010, SapurV1A.7292s0010, SapurV1A.7293s0010, SapurV1A.7550s0010, SapurV1A.7809s0010,
SapurV1A.7810s0010, SapurV1A.7879s0010, SapurV1A.7965s0010, SapurV1A.8203s0010, SapurV1A.8227s0010, SapurV1A.8546s0010, SapurV1A.8548s0010, SapurV1A.8654s0010, SapurV1A.8765s0010
